Organism: Carpinus fangiana
Source: MapMan bin assignment (PLAZA 5.0)

Telomerase ribonucleoprotein complex (7):
Cfa025801, Cfa026815, Cfa008089, Cfa023195, Cfa011869, Cfa005432, Cfa019653

Integrity maintenance complex (3):
Cfa004492 Cfa006663 Cfa018501

Telomeric dsDNA-binding protein (6):
Cfa001457, Cfa003540, Cfa011519, Cfa016855, Cfa017364, Cfa021527

MapMan bin: Cell cycle organisation > DNA replication > telomere replication
Identifier: 13.2.5
Parent bin: Cell cycle organisation > DNA replication
Child terms with annotated genes: Cell cycle organisation > DNA replication > telomere replication > telomerase ribonucleoprotein complex (7); Cell cycle organisation > DNA replication > telomere replication > telomere integrity maintenance complex (3); Cell cycle organisation > DNA replication > telomere replication > telomeric dsDNA-binding protein (6)
